Tetrahydrofolate interconversion in Prunella himalayana

Class: One-carbon metabolism. Proteins placed by automatic annotation (unreviewed entries).

Member: glycine hydroxymethyltransferase (EC 2.1.2.1). Genes: Shmt1 (PRUHIM_R11112, A0A7K5R1A2)
  (6R)-5,10-methylene-5,6,7,8-tetrahydrofolate + glycine + H2O = (6S)-5,6,7,8-tetrahydrofolate + L-serine [RHEA:15481]
Member: methylenetetrahydrofolate reductase (NADPH) (EC 1.5.1.53); methylenetetrahydrofolate reductase [NAD(P)H] (EC 1.5.1.20). Genes: Mthfr (PRUHIM_R02443, A0A7K5R3A6)
  (6S)-5-methyl-5,6,7,8-tetrahydrofolate + NADP(+) = (6R)-5,10-methylene-5,6,7,8-tetrahydrofolate + NADPH + H(+) [RHEA:19817]
Member: methenyltetrahydrofolate cyclohydrolase (EC 3.5.4.9); formate--tetrahydrofolate ligase (EC 6.3.4.3). Genes: Mthfd1 (PRUHIM_R07815, A0A7K5QNN9)
  (6R)-5,10-methenyltetrahydrofolate + H2O = (6R)-10-formyltetrahydrofolate + H(+) [RHEA:23700]
  (6S)-5,6,7,8-tetrahydrofolate + formate + ATP = (6R)-10-formyltetrahydrofolate + ADP + phosphate [RHEA:20221]
Other members. Genes: Mthfd1l (PRUHIM_R06893, A0A7K5QTT9)
